Organism: Chenopodium quinoa
Source: MapMan bin assignment (PLAZA 5.0)

Genes assigned to this bin (2):
- AUR62032950
- LOC110702113 (FAD synthetase 1, chloroplastic-like)

MapMan bin: Coenzyme metabolism > FMN/FAD biosynthesis > FAD synthetase (RibF)
Identifier: 7.10.11
Parent bin: Coenzyme metabolism > FMN/FAD biosynthesis
